Ubiquinone and other terpenoid-quinone biosynthesis - Etheostoma spectabile (orangethroat darter)
KEGG pathway esp00130
Organism: Etheostoma spectabile (orangethroat darter) (Eukaryotes > Animals > Fishes > other Teleostei)
Derived from the reference map by orthology, which does not show that the pathway is active here.
Class: Metabolism > Metabolism of cofactors and vitamins

## Ubiquinone biosynthesis, eukaryotes, 4-hydroxybenzoate + polyprenyl-PP => ubiquinone (module M00128, complete in this genome)
1) 4-Hydroxybenzoate + all-trans-Polyprenyl diphosphate => 4-Hydroxy-3-polyprenylbenzoate. all-trans-Polyprenyl diphosphate + 4-Hydroxybenzoate <=> 4-Hydroxy-3-polyprenylbenzoate + Diphosphate (R05000, EC 2.5.1.39). Catalysed by 4-hydroxybenzoate polyprenyltransferase: coq2 (116689137).
2) 4-Hydroxy-3-polyprenylbenzoate => 3,4-Dihydroxy-5-polyprenylbenzoate. 4-Hydroxy-3-polyprenylbenzoate + 2 Reduced [2Fe-2S] ferredoxin + Oxygen + 2 H+ <=> 3,4-Dihydroxy-5-polyprenylbenzoate + 2 Oxidized [2Fe-2S] ferredoxin + H2O (R08770, EC 1.14.15.45). Catalysed by 4-hydroxy-3-polyprenylbenzoate 5-hydroxylase / 2-methoxy-6-polyprenylphenol 4-hydroxylase: coq6 (116669692).
3) 3,4-Dihydroxy-5-polyprenylbenzoate => 3-Methoxy-4-hydroxy-5-polyprenylbenzoate. 3,4-Dihydroxy-5-polyprenylbenzoate + S-Adenosyl-L-methionine <=> 3-Methoxy-4-hydroxy-5-polyprenylbenzoate + S-Adenosyl-L-homocysteine (R08771, EC 2.1.1.114). Catalysed by polyprenyldihydroxybenzoate methyltransferase / 3-demethylubiquinol 3-O-methyltransferase: coq3 (116691632).
4) 3-Methoxy-4-hydroxy-5-polyprenylbenzoate => 2-Polyprenyl-6-methoxyphenol. 3-Methoxy-4-hydroxy-5-polyprenylbenzoate <=> 2-Polyprenyl-6-methoxyphenol + CO2 (R08772, EC 4.1.1.130). Catalysed by 4-hydroxy-3-methoxy-5-polyprenylbenzoate decarboxylase: coq4 (116703986).
5) 2-Polyprenyl-6-methoxyphenol => 2-Methoxy-6-all-trans-polyprenyl-1,4-benzoquinol. 2-Polyprenyl-6-methoxyphenol + 2 Reduced [2Fe-2S] ferredoxin + Oxygen + 2 H+ <=> 2-Methoxy-6-all-trans-polyprenyl-1,4-benzoquinol + 2 Oxidized [2Fe-2S] ferredoxin + H2O (R13426, EC 1.14.15.46). Catalysed by 4-hydroxy-3-polyprenylbenzoate 5-hydroxylase / 2-methoxy-6-polyprenylphenol 4-hydroxylase: coq6.
6) 2-Methoxy-6-all-trans-polyprenyl-1,4-benzoquinol => 5-Methoxy-2-methyl-3-(all-trans-polyprenyl)benzene-1,4-diol. S-Adenosyl-L-methionine + 2-Methoxy-6-all-trans-polyprenyl-1,4-benzoquinol <=> S-Adenosyl-L-homocysteine + 5-Methoxy-2-methyl-3-(all-trans-polyprenyl)benzene-1,4-diol (R09737, EC 2.1.1.201). Catalysed by 2-methoxy-6-polyprenyl-1,4-benzoquinol methylase: coq5 (116689423).
7) 5-Methoxy-2-methyl-3-(all-trans-polyprenyl)benzene-1,4-diol <=> 2-Polyprenyl-3-methyl-6-methoxy-1,4-benzoquinone. Reaction R13456. No gene is listed for this step.
8) 2-Polyprenyl-3-methyl-6-methoxy-1,4-benzoquinone => 2-Polyprenyl-3-methyl-5-hydroxy-6-methoxy-1,4-benzoquinone. 2-Polyprenyl-3-methyl-6-methoxy-1,4-benzoquinone + NADH + Oxygen <=> 2-Polyprenyl-3-methyl-5-hydroxy-6-methoxy-1,4-benzoquinone + NAD+ + H2O (R13408, EC 1.14.13.253). Catalysed by 3-demethoxyubiquinone 3-hydroxylase (NADH): coq7 (116705387).
9) 2-Polyprenyl-3-methyl-5-hydroxy-6-methoxy-1,4-benzoquinone <=> Ubiquinone. 2-Polyprenyl-3-methyl-5-hydroxy-6-methoxy-1,4-benzoquinone + S-Adenosyl-L-methionine <=> Ubiquinone + S-Adenosyl-L-homocysteine (R08781, EC 2.1.1.64). Catalysed by polyprenyldihydroxybenzoate methyltransferase / 3-demethylubiquinol 3-O-methyltransferase: coq3.

## Further reactions
5-Methoxy-2-methyl-3-(all-trans-polyprenyl)benzene-1,4-diol => 3-Demethylubiquinol. 5-Methoxy-2-methyl-3-(all-trans-polyprenyl)benzene-1,4-diol + Reduced acceptor + Oxygen <=> 3-Demethylubiquinol + Acceptor + H2O (R12067, EC 1.14.99.60). Catalysed by 3-demethoxyubiquinol 3-hydroxylase: coq7.
Vitamin K1 epoxide => Phylloquinone. Phylloquinone + Oxidized dithiothreitol + H2O <=> Vitamin K1 epoxide + Dithiothreitol (R03511, EC 1.17.4.4). Catalysed by vitamin-K-epoxide reductase (warfarin-sensitive): vkorc1 (116671110), vkorc1l1 (116700533).
Phylloquinone => Phylloquinol. Phylloquinone + NADH + H+ <=> Phylloquinol + NAD+ (R03816, EC 1.6.5.2). Catalysed by NAD(P)H dehydrogenase (quinone): nqo1 (116691111), 116695121.
Links 2-Polyprenyl-3-methyl-6-methoxy-1,4-benzoquinone and 2-Polyprenyl-3-methyl-5-hydroxy-6-methoxy-1,4-benzoquinone. 2-Polyprenyl-3-methyl-6-methoxy-1,4-benzoquinone + Reduced acceptor + Oxygen <=> 2-Polyprenyl-3-methyl-5-hydroxy-6-methoxy-1,4-benzoquinone + Acceptor + H2O (R08775, EC 1.14.13.-). Catalysed by 3-demethoxyubiquinol 3-hydroxylase: coq7.
2,3-Epoxymenaquinone => Menaquinone. 2,3-Epoxymenaquinone + Dithiothreitol <=> Menaquinone + Oxidized dithiothreitol + H2O (R09992, EC 1.17.4.4). Catalysed by vitamin-K-epoxide reductase (warfarin-sensitive): vkorc1, vkorc1l1.
Menaquinone => Menaquinol. Menaquinone + H+ + NADH <=> Menaquinol + NAD+ (R02964, EC 1.6.5.2). Catalysed by NAD(P)H dehydrogenase (quinone): nqo1, 116695121.
L-Tyrosine => 3-(4-Hydroxyphenyl)pyruvate. L-Tyrosine + 2-Oxoglutarate <=> 3-(4-Hydroxyphenyl)pyruvate + L-Glutamate (R00734, EC 2.6.1.5). Catalysed by tyrosine aminotransferase: 116693420, 116693421.
3-(4-Hydroxyphenyl)pyruvate => Homogentisate. 3-(4-Hydroxyphenyl)pyruvate + Oxygen <=> Homogentisate + CO2 (R02521, EC 1.13.11.27). Catalysed by 4-hydroxyphenylpyruvate dioxygenase: hpda (116700067).
2-Hexaprenyl-3-methyl-5-hydroxy-6-methoxy-1,4-benzoquinone => Ubiquinone. 2-Hexaprenyl-3-methyl-5-hydroxy-6-methoxy-1,4-benzoquinone + S-Adenosyl-L-methionine <=> Ubiquinone-6 + S-Adenosyl-L-homocysteine (R02175, EC 2.1.1.64). Catalysed by polyprenyldihydroxybenzoate methyltransferase / 3-demethylubiquinol 3-O-methyltransferase: coq3.
S-Adenosyl-L-methionine + 3-Demethylubiquinone-9 <=> S-Adenosyl-L-homocysteine + Ubiquinone-9 (R07235, EC 2.1.1.64). Catalysed by polyprenyldihydroxybenzoate methyltransferase / 3-demethylubiquinol 3-O-methyltransferase: coq3.
2-Polyprenyl-6-methoxyphenol + Oxygen <=> 2-Polyprenyl-6-methoxy-1,4-benzoquinone + H2O (R08773, EC 1.14.13.-). Catalysed by 4-hydroxy-3-polyprenylbenzoate 5-hydroxylase / 2-methoxy-6-polyprenylphenol 4-hydroxylase: coq6.
2-Polyprenyl-6-methoxy-1,4-benzoquinone + S-Adenosyl-L-methionine <=> 2-Polyprenyl-3-methyl-6-methoxy-1,4-benzoquinone + S-Adenosyl-L-homocysteine (R08774). Catalysed by 2-methoxy-6-polyprenyl-1,4-benzoquinol methylase: coq5.

## Modules complete in this genome
Ubiquinone biosynthesis, eukaryotes, 4-hydroxybenzoate + polyprenyl-PP => ubiquinone (M00128)
